A KEGG organism pathway
Organism: Rahnella bonaserana (Prokaryotes > Bacteria > Enterobacteria > Rahnella)
Derived from the reference map by orthology, which does not show that the pathway is active here.

Reaction sequence 1
1. D-Fructose 6-phosphate + D-Glyceraldehyde 3-phosphate <=> D-Erythrose 4-phosphate + D-Xylulose 5-phosphate (R01067, EC 2.2.1.1). Catalysed by transketolase: tkt (QNM34_05525), QNM34_06405, QNM34_06410, tkt (QNM34_18055).
2. D-Erythrose 4-phosphate + D-Fructose 6-phosphate <=> Sedoheptulose 7-phosphate + D-Glyceraldehyde 3-phosphate. Sedoheptulose 7-phosphate + D-Glyceraldehyde 3-phosphate <=> D-Erythrose 4-phosphate + D-Fructose 6-phosphate (R08575, EC 2.2.1.2). Catalysed by transaldolase: tal (QNM34_05530), tal (QNM34_19315).
3. Sedoheptulose 7-phosphate + D-Glyceraldehyde 3-phosphate <=> D-Ribose 5-phosphate + D-Xylulose 5-phosphate (R01641, EC 2.2.1.1). Catalysed by transketolase: tkt, QNM34_06405, QNM34_06410.
4. D-Xylulose 5-phosphate <=> D-Ribulose 5-phosphate. D-Ribulose 5-phosphate <=> D-Xylulose 5-phosphate (R01529, EC 5.1.3.1). Catalysed by ribulose-phosphate 3-epimerase: rpe (QNM34_01250).
5. D-Ribulose 5-phosphate <=> D-Ribose 5-phosphate. D-Ribose 5-phosphate <=> D-Ribulose 5-phosphate (R01056, EC 5.3.1.6). Catalysed by ribose 5-phosphate isomerase A: rpiA (QNM34_17990).

Reaction sequence 2 (genes listed for only part of it)
1. beta-D-Glucose 6-phosphate => D-Glucono-1,5-lactone 6-phosphate. Reaction R02736 or R10907. No gene is listed for this step.
2. D-Glucono-1,5-lactone 6-phosphate => 6-Phospho-D-gluconate. D-Glucono-1,5-lactone 6-phosphate + H2O <=> 6-Phospho-D-gluconate (R02035, EC 3.1.1.31). Catalysed by 6-phosphogluconolactonase: pgl (QNM34_15995), QNM34_20265.
3. 6-Phospho-D-gluconate => D-Ribulose 5-phosphate. 6-Phospho-D-gluconate + NADP+ <=> D-Ribulose 5-phosphate + CO2 + NADPH + H+ (R01528, EC 1.1.1.44). Catalysed by 6-phosphogluconate dehydrogenase: gndA (QNM34_12815). Alternatively: 6-Phospho-D-gluconate + NAD+ <=> D-Ribulose 5-phosphate + CO2 + NADH + H+ (R10221, EC 1.1.1.343). Catalysed by 6-phosphogluconate dehydrogenase: gndA.
4. D-Ribulose 5-phosphate <=> D-Xylulose 5-phosphate. Reaction R01529 (rpe), as in step 4 of reaction sequence 1.
5. From the product of step 3: D-Ribulose 5-phosphate <=> D-Ribose 5-phosphate. Reaction R01056 (rpiA), as in step 5 of reaction sequence 1.
6. D-Ribose 5-phosphate + D-Xylulose 5-phosphate <=> Sedoheptulose 7-phosphate + D-Glyceraldehyde 3-phosphate. Reaction R01641 (tkt, QNM34_06405, QNM34_06410), as in step 3 of reaction sequence 1.
7. Sedoheptulose 7-phosphate + D-Glyceraldehyde 3-phosphate <=> D-Erythrose 4-phosphate + D-Fructose 6-phosphate. Reaction R08575 (tal), as in step 2 of reaction sequence 1.
8. D-Erythrose 4-phosphate + D-Xylulose 5-phosphate <=> D-Fructose 6-phosphate + D-Glyceraldehyde 3-phosphate. Reaction R01067 (tkt, QNM34_06405, QNM34_06410), as in step 1 of reaction sequence 1.
9. D-Fructose 6-phosphate <=> alpha-D-Glucose 6-phosphate. alpha-D-Glucose 6-phosphate <=> D-Fructose 6-phosphate (R13199, EC 5.3.1.9). Catalysed by glucose-6-phosphate isomerase: pgi (QNM34_20785); glucose-6-phosphate isomerase, archaeal: QNM34_19240, QNM34_19245.
10. alpha-D-Glucose 6-phosphate <=> beta-D-Glucose 6-phosphate (R02739, EC 5.3.1.9). Catalysed by glucose-6-phosphate isomerase: pgi; glucose-6-phosphate isomerase, archaeal: QNM34_19240, QNM34_19245.

Reaction sequence 3 (genes listed for only part of it)
1. D-Ribulose 5-phosphate + Formaldehyde <=> D-arabino-Hex-3-ulose 6-phosphate. Reaction R05338. No gene is listed for this step.
2. D-arabino-Hex-3-ulose 6-phosphate <=> D-Fructose 6-phosphate. Reaction R05339. No gene is listed for this step.
3. D-Fructose 6-phosphate => D-Fructose 1,6-bisphosphate. ATP + D-Fructose 6-phosphate <=> ADP + D-Fructose 1,6-bisphosphate (R00756, EC 2.7.1.11). Catalysed by 6-phosphofructokinase 1: pfkA (QNM34_21995).
4. D-Fructose 1,6-bisphosphate <=> D-Glyceraldehyde 3-phosphate. D-Fructose 1,6-bisphosphate <=> Glycerone phosphate + D-Glyceraldehyde 3-phosphate (R01068, EC 4.1.2.13). Catalysed by fructose-bisphosphate aldolase, class II: fbaA (QNM34_18040); fructose-bisphosphate aldolase, class I: fbaB (QNM34_10340).

Further reactions
- 6-Phospho-D-gluconate => 2-Dehydro-3-deoxy-6-phospho-D-gluconate. 6-Phospho-D-gluconate <=> 2-Dehydro-3-deoxy-6-phospho-D-gluconate + H2O (R02036, EC 4.2.1.12). Catalysed by phosphogluconate dehydratase: edd (QNM34_11990).
- D-Ribose 5-phosphate <=> 5-Phospho-alpha-D-ribose 1-diphosphate. ATP + D-Ribose 5-phosphate <=> AMP + 5-Phospho-alpha-D-ribose 1-diphosphate (R01049, EC 2.7.6.1). Catalysed by ribose-phosphate pyrophosphokinase: prs (QNM34_11765).
- 2-Dehydro-3-deoxy-D-gluconate => 2-Dehydro-3-deoxy-6-phospho-D-gluconate. ATP + 2-Dehydro-3-deoxy-D-gluconate <=> ADP + 2-Dehydro-3-deoxy-6-phospho-D-gluconate (R01541, EC 2.7.1.45). Catalysed by 2-dehydro-3-deoxygluconokinase: QNM34_00480.
- D-Fructose 1,6-bisphosphate => D-Fructose 6-phosphate. D-Fructose 1,6-bisphosphate + H2O <=> D-Fructose 6-phosphate + Orthophosphate (R00762, EC 3.1.3.11). Catalysed by fructose-1,6-bisphosphatase II: glpX (QNM34_21960); fructose-1,6-bisphosphatase I: fbp (QNM34_02170).
- alpha-D-Glucose 6-phosphate <=> beta-D-Fructose 6-phosphate (R02740, EC 5.3.1.9). Catalysed by glucose-6-phosphate isomerase: pgi; glucose-6-phosphate isomerase, archaeal: QNM34_19240, QNM34_19245.
- D-Gluconic acid => 6-Phospho-D-gluconate. ATP + D-Gluconic acid <=> ADP + 6-Phospho-D-gluconate (R01737, EC 2.7.1.12). Catalysed by gluconokinase: QNM34_00895.
- D-Gluconic acid <=> 2-Keto-D-gluconic acid. D-Gluconic acid + NADP+ <=> 2-Keto-D-gluconic acid + NADPH + H+ (R01739, EC 1.1.1.215). Catalysed by glyoxylate/hydroxypyruvate/2-ketogluconate reductase: ghrB (QNM34_00065).
- D-Gluconic acid => 2-Keto-D-gluconic acid. D-Gluconic acid + FAD <=> 2-Keto-D-gluconic acid + FADH2 (R01741, EC 1.1.99.3). Catalysed by gluconate 2-dehydrogenase alpha chain: QNM34_09460, QNM34_15790; gluconate 2-dehydrogenase gamma chain: QNM34_09465, QNM34_15795.
- D-Glucose => D-Glucono-1,5-lactone. D-Glucose + Quinone <=> D-Glucono-1,5-lactone + Hydroquinone (R00305, EC 1.1.5.9). Catalysed by glucose dehydrogenase: QNM34_05235, QNM34_11695.
- D-Ribose <=> D-Ribose 5-phosphate. ATP + D-Ribose <=> ADP + D-Ribose 5-phosphate (R01051, EC 2.7.1.15). Catalysed by ribokinase: rbsK (QNM34_17885), rbsK (QNM34_22380).
- alpha-D-Ribose 1-phosphate <=> D-Ribose 5-phosphate (R01057, EC 5.4.2.2, 5.4.2.7). Catalysed by phosphoglucomutase: pgm (QNM34_16340); phosphopentomutase: deoB (QNM34_19450).
- 2-Deoxy-D-ribose 1-phosphate <=> 2-Deoxy-D-ribose 5-phosphate (R02749, EC 5.4.2.7). Catalysed by phosphopentomutase: deoB.
- 2-Deoxy-D-ribose 5-phosphate <=> D-Glyceraldehyde 3-phosphate. 2-Deoxy-D-ribose 5-phosphate <=> D-Glyceraldehyde 3-phosphate + Acetaldehyde (R01066, EC 4.1.2.4). Catalysed by deoxyribose-phosphate aldolase: deoC (QNM34_19460).
- Deoxyribose <=> 2-Deoxy-D-ribose 5-phosphate. 2-Deoxy-D-ribose 5-phosphate + ADP <=> Deoxyribose + ATP (R02750, EC 2.7.1.15). Catalysed by ribokinase: rbsK.
- D-Glucose => D-Glucono-1,5-lactone. D-Glucose + Ubiquinone <=> D-Glucono-1,5-lactone + Ubiquinol (R06620, EC 1.1.5.2). Catalysed by quinoprotein glucose dehydrogenase: QNM34_08815.
- D-Ribose 1,5-bisphosphate => 5-Phospho-alpha-D-ribose 1-diphosphate. D-Ribose 1,5-bisphosphate + ATP <=> 5-Phospho-alpha-D-ribose 1-diphosphate + ADP (R06836, EC 2.7.4.23). Catalysed by ribose 1,5-bisphosphokinase: phnN (QNM34_02410).

Name of this pathway: Pentose phosphate pathway - Rahnella bonaserana
KEGG pathway rbon00030
Class: Metabolism > Carbohydrate metabolism

The pentose phosphate pathway is a process of glucose turnover that produces NADPH as reducing equivalents and pentoses as essential parts of nucleotides. There are two different phases in the pathway. One is irreversible oxidative phase in which glucose-6P is converted to ribulose-5P by oxidative decarboxylation, and NADPH is generated. The other is reversible non-oxidative phase in which phosphorylated sugars are interconverted to generate xylulose-5P, ribulose-5P, and ribose-5P. Phosphoribosyl pyrophosphate (PRPP) formed from ribose-5P is an activated compound used in the biosynthesis of histidine and purine/pyrimidine nucleotides. This pathway map also shows the Entner-Doudoroff pathway where 6-P-gluconate is dehydrated and then cleaved into pyruvate and glyceraldehyde-3P.

Modules complete in this genome
- PRPP biosynthesis, ribose-5P => PRPP (M00005)
- Pentose phosphate pathway, non-oxidative phase, fructose-6P => ribose-5P (M00007)
